Menaquinone biosynthesis in Natronobeatus ordinarius WLHSJ27

Genome GCF_024362485.1 (Euryarchaeota); 7 of 12 orthologous groups present.

- MenF, Isochorismate synthase (COG1169; EC 5.4.4.2): NMQ09_RS17390 (WP_255191844.1, 445 aa)
- MenD, 2-succinyl-5-enolpyruvyl-6-hydroxy-3-cyclohexene-1-carboxylate synthase (COG1165; EC 2.2.1.9): NMQ09_RS17385 (WP_255194612.1, 592 aa)
- MenH, 2-succinyl-6-hydroxy-2,4-cyclohexadiene-1-carboxylate synthase (COG0596; EC 4.2.99.20): NMQ09_RS01730 (WP_255192731.1, 259 aa), NMQ09_RS02665 (WP_255192905.1, 295 aa), NMQ09_RS03685 (WP_303842769.1, 306 aa), NMQ09_RS04330 (WP_255194553.1, 258 aa), NMQ09_RS05820 (WP_255193500.1, 353 aa), NMQ09_RS10390 (WP_255194511.1, 280 aa), NMQ09_RS10415 (WP_255194516.1, 272 aa), NMQ09_RS12265 (WP_255190867.1, 279 aa), NMQ09_RS13235 (WP_255191056.1, 310 aa), NMQ09_RS14495 (WP_255191293.1, 300 aa), NMQ09_RS14735 (WP_255191340.1, 265 aa), NMQ09_RS15315 (WP_255191453.1, 280 aa), NMQ09_RS16685 (WP_255191717.1, 666 aa)
- MenE/FadK, O-succinylbenzoic acid-CoA ligase (COG0318; EC 6.2.1.26): NMQ09_RS04430 (WP_255193233.1, 524 aa), NMQ09_RS04440 (WP_255193235.1, 555 aa), NMQ09_RS06150 (WP_255193574.1, 537 aa), NMQ09_RS06220 (WP_255193594.1, 537 aa), NMQ09_RS09330 (WP_255194313.1, 503 aa), NMQ09_RS10420 (WP_255194517.1, 548 aa), NMQ09_RS19550 (WP_255192242.1, 513 aa), NMQ09_RS19560 (WP_255192244.1, 509 aa), NMQ09_RS19720 (WP_255192273.1, 535 aa), NMQ09_RS19905 (WP_255192308.1, 537 aa)
- MenB, 1,4-dihydroxy-2-naphthoyl-CoA synthase (COG0447; EC 4.1.3.36): NMQ09_RS17365 (WP_255191840.1, 295 aa)
- FadM, 1,4-dihydroxy-2-naphthoyl-CoA hydrolase (COG0824; EC 3.1.2.28): NMQ09_RS15950 (WP_255191574.1, 285 aa), NMQ09_RS16110 (WP_255191605.1, 134 aa)
- MenA, 1,4-dihydroxy-2-naphthoate polyprenyltransferase (COG1575; EC 2.5.1.74): NMQ09_RS19570 (WP_255192246.1, 314 aa)
Not found in this genome: MenC (COG1441), MqnA (COG1427), Add (COG1816), MtnN (COG0775), MqnD (COG2107)
